L-tryptophan biosynthesis in Brucella rhizosphaerae

Class: Amino-acid biosynthesis. Proteins placed by automatic annotation (unreviewed entries).

Sub-pathway: L-tryptophan from chorismate
Step 1 of 5: anthranilate synthase (EC 4.1.3.27). Genes: CEV32_1082 (A0A256FDF8)
  chorismate + L-glutamine = anthranilate + pyruvate + L-glutamate + H(+) [RHEA:21732]
Step 2 of 5: anthranilate phosphoribosyltransferase (EC 2.4.2.18). Genes: trpD (CEV32_0634, A0A256FIF4)
  N-(5-phospho-beta-D-ribosyl)anthranilate + diphosphate = 5-phospho-alpha-D-ribose 1-diphosphate + anthranilate [RHEA:11768]
Step 3 of 5: phosphoribosylanthranilate isomerase (EC 5.3.1.24). Genes: trpF (CEV32_1957, A0A256F3U5)
  N-(5-phospho-beta-D-ribosyl)anthranilate = 1-(2-carboxyphenylamino)-1-deoxy-D-ribulose 5-phosphate [RHEA:21540]
Step 4 of 5: indole-3-glycerol-phosphate synthase (EC 4.1.1.48). Genes: trpC (CEV32_0635, A0A256FIM7)
  1-(2-carboxyphenylamino)-1-deoxy-D-ribulose 5-phosphate + H(+) = (1S,2R)-1-C-(indol-3-yl)glycerol 3-phosphate + CO2 + H2O [RHEA:23476]
Step 5 of 5: tryptophan synthase (EC 4.2.1.20). Genes: trpA (CEV32_1954, A0A256F3V1), trpB (CEV32_1956, A0A256F490)
  (1S,2R)-1-C-(indol-3-yl)glycerol 3-phosphate + L-serine = D-glyceraldehyde 3-phosphate + L-tryptophan + H2O [RHEA:10532]
